glycolysis IV (plant cytosol)

Organism: Helianthus annuus
Source: SunflowerCyc enzyme list, placed on PMN pathways by enzyme name (computationally predicted pathway/genome database)

Identifier: PWY-1042
Synonyms: glycolysis 4
Pathway class: Glycolysis
Part of: superpathway of cytosolic glycolysis (plants), pyruvate dehydrogenase and TCA cycle
Linked pathways: β-D-fructofuranose 6-phosphate -> sucrose degradation III (sucrose invertase)
Evidence in the reference record: computational

Summary (from the reference record of this pathway):
General Background Glycolysis, which was first studied as a pathway for the utilization of glucose, is one of the components of central metabolism, the other two being the pentose phosphate pathway and the TCA cycle II (plants and fungi). As such, its functioning is essential under all conditions of growth because it produces six (β-D-glucose 6-phosphate, β-D-fructofuranose 6-phosphate, glycerone phosphate, 3-phospho-D-glycerate, phosphoenolpyruvate, and pyruvate) of the 13 precursor metabolites that are the starting materials for the biosynthesis of building blocks for macromolecules and other needed small molecules. Glycolysis can be found, if at least in part, in all organisms. Glycolysis has evolved as a catabolic anaerobic pathway that fulfills two essential functions: i) it oxidizes hexoses to generate ATP, reductants and pyruvate, and ii) it is an amphibolic pathway (pathway that involves both catabolism and anabolism) because it can reversibly produce hexoses from various low-molecular weight molecules. Because various degradation pathways feed into glycolysis at many different points, glycolysis or portions of it run in the forward or reverse direction, depending on the carbon source being utilized, in order to satisfy the cell's need for precursor metabolites. This switching of direction is possible because all but two of the enzymatic reactions comprising glycolysis are reversible, and the conversions catalyzed by the two exceptions are rendered functionally reversible by other enzymes (fructose-1,6-bisphosphatase I and phosphoenolpyruvate synthetase) that catalyze different irreversible reactions flowing in the opposite direction. About This Pathway In plants, glycolysis is the predominant pathway fueling respiration (see TCA cycle I (prokaryotic)) because, unlike animal mitochondria, plant mitochondria rarely respire fatty acids. In plants, this pathway occurs in two different subcellular locations: the cytosol and plastids, which are the sites of sucrose degradation III (sucrose invertase) and starch degradation I, respectively. Whereas the plastidic glycolysis pathway (see glycolysis I (from glucose 6-phosphate)) is identical to the conventional microbial glycolysis, the cytosolic pathway (i.e. this pathway) is slightly modified. These pathways can interact with one another though the action of highly selective transporters present in the inner plastid envelope. In chloroplasts in the dark, as well as in plastids of non-photosynthetic tissues, the primary function of glycolysis I (from glucose 6-phosphate) is the degradation of starch to generate carbon skeletons, reductants and ATP for anabolic pathways such as that of fatty acid biosynthesis initiation I via pyruvate decarboxylation to acetyl CoA. In the cytosol, the same products are generated from the degradation of sucrose. In the cytosol, there are two alternative reactions to the plastidic pathway: EC 2.7.1.90 and EC 1.2.1.9. The former represents an alternative to EC 2.7.1.11; this reaction utilizes diphosphate rather than ATP to convert β-D-fructofuranose 6-phosphate to β-D-fructofuranose 1,6-bisphosphate. The plant cytosol lacks soluble inorganic alkaline pyrophosphatases (PPiases) and, consequently, contains higher concentrations of diphosphate (up to 0.3 mM ). It has been proposed that the utilization of pyrophosphate rather than that of ATP in glycolysis is favored under nutritional Pi deprivation or oxygen deficiency [PMID 15012287]. The latter reaction, EC 1.2.1.9, provides a bypass between D-glyceraldehyde 3-phosphate and 3-phospho-D-glycerate, which allows for their conversion without phosphorylation by a non-phosphorylating glyceraldehyde 3-P dehydrogenase [PMID 15012287, 16927206]. This reaction produces NADPH but not ATP.

Reactions in order:
1. ATP + β-D-fructofuranose 6-phosphate => H+ + ADP + β-D-fructofuranose 1,6-bisphosphate (EC 2.7.1.11; 6PFRUCTPHOS-RXN)
   enzyme: 6-phosphofructokinase, encoded by HanXRQChr16g0518061, HanXRQChr04g0111111, HanXRQChr07g0190021, HanXRQChr01g0005741, HanXRQChr06g0172111, HanXRQChr03g0078011, HanXRQChr08g0223231
2. β-D-fructofuranose 6-phosphate + diphosphate => H+ + phosphate + β-D-fructofuranose 1,6-bisphosphate (EC 2.7.1.90; 2.7.1.90-RXN)
   enzyme: diphosphate:fructose-6-phosphate 1-phosphotransferase, encoded by HanXRQChr10g0310151, HanXRQChr16g0512491, HanXRQChr16g0516901, HanXRQChr09g0254551, HanXRQChr05g0161401, HanXRQChr13g0410351, HanXRQChr12g0365701, HanXRQChr14g0427931, HanXRQChr01g0006541, HanXRQChr01g0006531, HanXRQChr17g0558271, HanXRQChr08g0216771
3. β-D-fructofuranose 1,6-bisphosphate <=> glycerone phosphate + D-glyceraldehyde 3-phosphate (EC 4.1.2.13; F16ALDOLASE-RXN)
   enzyme: fructose-bisphosphate aldolase, encoded by HanXRQChr16g0529531, HanXRQChr16g0531101, HanXRQChr13g0414711, HanXRQChr13g0402651, HanXRQChr14g0432581, HanXRQChr14g0441641, HanXRQChr01g0028911, HanXRQChr17g0549641, HanXRQChr17g0567101, HanXRQChr15g0488011, HanXRQChr15g0482861, HanXRQChr15g0482871
   follows step 1
4. glycerone phosphate <=> D-glyceraldehyde 3-phosphate (EC 5.3.1.1; TRIOSEPISOMERIZATION-RXN)
   enzyme: triose-phosphate isomerase, encoded by HanXRQChr13g0389071, HanXRQChr14g0428971, HanXRQChr17g0556391, HanXRQChr06g0184891, HanXRQChr02g0040031, HanXRQChr08g0215681
5. D-glyceraldehyde 3-phosphate + phosphate + NAD+ <=> H+ + 3-phospho-D-glyceroyl phosphate + NADH (EC 1.2.1.12; GAPOXNPHOSPHN-RXN)
   enzyme: glyceraldehyde-3-phosphate dehydrogenase, encoded by HanXRQChr16g0497871, HanXRQChr07g0206871, HanXRQChr09g0247191, HanXRQChr09g0272941, HanXRQChr05g0144801, HanXRQChr05g0141611, HanXRQChr13g0422751, HanXRQChr13g0390971, HanXRQChr12g0372271, HanXRQChr17g0562941, HanXRQChr17g0549561, HanXRQChr17g0540201, HanXRQChr17g0559241, HanXRQChr03g0066571, HanXRQChr03g0066871, HanXRQChr03g0079671, HanXRQChr03g0088231, HanXRQChr15g0490921, HanXRQChr15g0487051, HanXRQChr15g0492501, HanXRQChr15g0475141, HanXRQChr11g0321921, HanXRQChr11g0335661, HanXRQChr11g0327561, HanXRQChr11g0335651, HanXRQChr08g0207371, HanXRQChr10g0277961, HanXRQChr10g0296431
   follows step 3
6. 3-phospho-D-glyceroyl phosphate + ADP <=> 3-phospho-D-glycerate + ATP (EC 2.7.2.3; PHOSGLYPHOS-RXN)
   enzyme: phosphoglycerate kinase, encoded by HanXRQChr05g0160531, HanXRQChr13g0408831, HanXRQChr02g0053411, HanXRQChr11g0335611
7. D-glyceraldehyde 3-phosphate + NADP+ + H2O => 2 H+ + 3-phospho-D-glycerate + NADPH (EC 1.2.1.9; 1.2.1.9-RXN)
   enzyme: NADP-dependent glyceraldehyde-3-phosphate dehydrogenase, encoded by HanXRQChr03g0084911, HanXRQChr03g0064801
   follows step 4
8. 3-phospho-D-glycerate <=> 2-phospho-D-glycerate (EC 5.4.2.12; 3PGAREARR-RXN)
   enzyme: 2,3-bisphosphoglycerate-independent phosphoglycerate mutase, encoded by HanXRQChr07g0200151, HanXRQChr01g0000311, HanXRQChr17g0560661, HanXRQChr17g0559871, HanXRQChr06g0177151, HanXRQChr03g0088301, HanXRQChr03g0070911, HanXRQChr03g0070931, HanXRQChr15g0464621, HanXRQChr11g0329261, HanXRQChr10g0286701
   follows step 6
9. 2-phospho-D-glycerate <=> phosphoenolpyruvate + H2O (EC 4.2.1.11; 2PGADEHYDRAT-RXN)
   enzyme: enolase, encoded by HanXRQChr16g0512701, HanXRQChr04g0117961, HanXRQChr09g0243361, HanXRQChr09g0267421, HanXRQChr05g0135571, HanXRQChr05g0157781, HanXRQChr05g0144751, HanXRQChr01g0012511, HanXRQChr01g0028341, HanXRQChr06g0181591, HanXRQChr02g0040111, HanXRQChr11g0351111
10. H+ + phosphoenolpyruvate + ADP => pyruvate + ATP (EC 2.7.1.40; PEPDEPHOS-RXN)
   enzyme: pyruvate kinase, encoded by HanXRQChr16g0502321, HanXRQChr16g0530021, HanXRQChr16g0514671, HanXRQChr07g0186531, HanXRQChr04g0101661, HanXRQChr07g0207121, HanXRQChr05g0147101, HanXRQChr05g0147521, HanXRQChr13g0391301, HanXRQChr13g0393381, HanXRQChr13g0393011, HanXRQChr13g0393371, HanXRQChr14g0462681, HanXRQChr14g0437131, HanXRQChr14g0462941, HanXRQChr01g0021521, HanXRQChr01g0021511, HanXRQChr01g0021491, HanXRQChr01g0028101, HanXRQChr17g0543441, HanXRQChr17g0555661, HanXRQChr03g0085681, HanXRQChr03g0086931, HanXRQChr15g0478461, HanXRQChr15g0468861, HanXRQChr15g0491551, HanXRQChr15g0494911, HanXRQChr11g0351841, HanXRQChr11g0350981, HanXRQChr08g0218131, HanXRQChr10g0296281

Genes (125): HanXRQChr16g0518061, HanXRQChr04g0111111, HanXRQChr07g0190021, HanXRQChr01g0005741, HanXRQChr06g0172111, HanXRQChr03g0078011, HanXRQChr08g0223231, HanXRQChr10g0310151, HanXRQChr16g0512491, HanXRQChr16g0516901, HanXRQChr09g0254551, HanXRQChr05g0161401, HanXRQChr13g0410351, HanXRQChr12g0365701, HanXRQChr14g0427931, HanXRQChr01g0006541, HanXRQChr01g0006531, HanXRQChr17g0558271, HanXRQChr08g0216771, HanXRQChr16g0529531, HanXRQChr16g0531101, HanXRQChr13g0414711, HanXRQChr13g0402651, HanXRQChr14g0432581, HanXRQChr14g0441641, HanXRQChr01g0028911, HanXRQChr17g0549641, HanXRQChr17g0567101, HanXRQChr15g0488011, HanXRQChr15g0482861, HanXRQChr15g0482871, HanXRQChr13g0389071, HanXRQChr14g0428971, HanXRQChr17g0556391, HanXRQChr06g0184891, HanXRQChr02g0040031, HanXRQChr08g0215681, HanXRQChr16g0497871, HanXRQChr07g0206871, HanXRQChr09g0247191, HanXRQChr09g0272941, HanXRQChr05g0144801, HanXRQChr05g0141611, HanXRQChr13g0422751, HanXRQChr13g0390971, HanXRQChr12g0372271, HanXRQChr17g0562941, HanXRQChr17g0549561, HanXRQChr17g0540201, HanXRQChr17g0559241, HanXRQChr03g0066571, HanXRQChr03g0066871, HanXRQChr03g0079671, HanXRQChr03g0088231, HanXRQChr15g0490921, HanXRQChr15g0487051, HanXRQChr15g0492501, HanXRQChr15g0475141, HanXRQChr11g0321921, HanXRQChr11g0335661, HanXRQChr11g0327561, HanXRQChr11g0335651, HanXRQChr08g0207371, HanXRQChr10g0277961, HanXRQChr10g0296431, HanXRQChr05g0160531, HanXRQChr13g0408831, HanXRQChr02g0053411, HanXRQChr11g0335611, HanXRQChr03g0084911, HanXRQChr03g0064801, HanXRQChr07g0200151, HanXRQChr01g0000311, HanXRQChr17g0560661, HanXRQChr17g0559871, HanXRQChr06g0177151, HanXRQChr03g0088301, HanXRQChr03g0070911, HanXRQChr03g0070931, HanXRQChr15g0464621, HanXRQChr11g0329261, HanXRQChr10g0286701, HanXRQChr16g0512701, HanXRQChr04g0117961, HanXRQChr09g0243361, HanXRQChr09g0267421, HanXRQChr05g0135571, HanXRQChr05g0157781, HanXRQChr05g0144751, HanXRQChr01g0012511, HanXRQChr01g0028341, HanXRQChr06g0181591, HanXRQChr02g0040111, HanXRQChr11g0351111, HanXRQChr16g0502321, HanXRQChr16g0530021, HanXRQChr16g0514671, HanXRQChr07g0186531, HanXRQChr04g0101661, HanXRQChr07g0207121, HanXRQChr05g0147101, HanXRQChr05g0147521, HanXRQChr13g0391301, HanXRQChr13g0393381, HanXRQChr13g0393011, HanXRQChr13g0393371, HanXRQChr14g0462681, HanXRQChr14g0437131, HanXRQChr14g0462941, HanXRQChr01g0021521, HanXRQChr01g0021511, HanXRQChr01g0021491, HanXRQChr01g0028101, HanXRQChr17g0543441, HanXRQChr17g0555661, HanXRQChr03g0085681, HanXRQChr03g0086931, HanXRQChr15g0478461, HanXRQChr15g0468861, HanXRQChr15g0491551, HanXRQChr15g0494911, HanXRQChr11g0351841, HanXRQChr11g0350981, HanXRQChr08g0218131, HanXRQChr10g0296281
